Phosphatidylglycerol biosynthesis in Enterococcus termitis

Class: Phospholipid metabolism. Proteins placed by automatic annotation (unreviewed entries).

Sub-pathway: phosphatidylglycerol from CDP-diacylglycerol
Step 1 of 2: CDP-diacylglycerol--glycerol-3-phosphate 1-phosphatidyltransferase (EC 2.7.8.5). Genes: BCR25_03720 (A0A1E5GVP7)
  a CDP-1,2-diacyl-sn-glycerol + sn-glycerol 3-phosphate = a 1,2-diacyl-sn-glycero-3-phospho-(1'-sn-glycero-3'-phosphate) + CMP + H(+) [RHEA:12593]
